AGORA2 Corynebacterium mastitidis DSM 44356: Urea cycle
Organism: Corynebacterium mastitidis DSM 44356
6 reactions and 4 genes.

1. N-acetylglutamate synthase (ACGS), EC 2.3.1.1
   Acetyl-CoA + L-glutamate -> N-acetyl-L-glutamate(2-) + CoA + H+  (cytosol)
   Genes: argJ
   MetaNetX MNXR30582

2. N-acetyl-g-glutamyl-phosphate reductase (AGPR), EC 1.2.1.38
   2-acetamido-5-oxopentanoate + NADP+ + phosphate <-> N-acetyl-L-gamma-glutamyl phosphate(3-) + H+ + NADPH  (cytosol)
   Genes: argC
   MetaNetX MNXR571

3. L-Glutamate 5-Semialdehyde Dehydratase (Spontaneous) (G5SADs)
   L-Glutamate 5-semialdehyde -> 1-Pyrroline-5-carboxylate + H2O + H+  (cytosol)
   Rhea 28237; KEGG R03314; MetaNetX MNXR99897

4. ornithine carbamoyltransferase (OCBT), EC 2.1.3.3
   Carbamoyl phosphate + Ornithine <-> L-citrulline + H+ + phosphate  (cytosol)
   Genes: argF
   MetaNetX MNXR51003

5. Ornithine Decarboxylase (ORNDC), EC 4.1.1.17
   H+ + Ornithine -> CO2 + Putrescine  (cytosol)
   Rhea 22967; KEGG R00670; MetaNetX MNXR102209

6. Spermidine Synthase (SPMS), EC 2.5.1.16
   S-Adenosylmethioninamine + Putrescine -> 5-Methylthioadenosine + H+ + Spermidine  (cytosol)
   Genes: B140_RS0100850
   KEGG R01920; MetaNetX MNXR95860